A KEGG organism pathway
Organism: Cheilinus undulatus (humphead wrasse) (Eukaryotes > Animals > Fishes > other Teleostei)
The steps and any description are KEGG's general ones. This genome's genes are matched to them by orthology.

Interactions and regulation (reference wiring, genes placed by orthology)
- 121514546 [CDH1] activates ctnnb1/121523737 [CTNNB1].
- ctnnb1/121523737 [CTNNB1] is linked to ctnna2/ctnna1 and arhgap10 (relation type not given).
- arhgap10 activates actb1/actb2/121509467 [ACTB_G1].
- cbl/121518567 [CBL] ubiquitinates met.
- met phosphorylates gab1/121504812 [GAB1].
- gab1/121504812 [GAB1] activates pik3r3b group (pik3r3b, pik3r2, pik3r1, pik3cd, pik3cb, 121509697 [PIK3R1_2_3], 121512376 [PIK3R1_2_3], 121519790 [PIK3R1_2_3], zgc:158659, 121512039 [PIK3CA_B_D], 121519829 [PIK3CA_B_D]) and crk/crkl.
- pik3r3b group activates cdc42l group (cdc42l, 121505072 [CDC42], 121517747 [CDC42], 121523732 [CDC42]).
- cdc42l group activates waslb/wasla.
- waslb/wasla activates actr2a group (actr2a, arpc5b, arpc4, arpc4l, arpc3, arpc1a, arpc1b, arpc2, zgc:101810, 121511535 [ACTR2], 121519579 [ARPC5], zgc:86896).
- actr2a group activates actb1/actb2/121509467 [ACTB_G1].
- crk/crkl activates dock1.
- dock1 activates 121528143 [RAC1]/121529378 [RAC1].
- 121528143 [RAC1]/121529378 [RAC1] activates wasf1/wasf2.
- wasf1/wasf2 activates actr2a group.
- src/121504662 [SRC] activates hcls1/121507000 [CTTN] and ptk2aa/121514041 [PTK2].
- hcls1/121507000 [CTTN] activates dnm3a group (dnm3a, dnm3b, dnm1a, dnm2a, 121510014 [DNM1_3], 121508173 [DNM2]).
- ptk2aa/121514041 [PTK2] activates bcar1.
- bcar1 phosphorylates pxnb/121506834 [PXN].
- pxnb/121506834 [PXN] activates actb1/actb2/121509467 [ACTB_G1].
- fn1b/fn1a activates itga5 group (itga5, itgb1a, 121505412 [ITGA5], 121519751 [ITGB1]).
- itga5 group activates ilk/121521052 [ILK].
- ilk/121521052 [ILK] phosphorylates pxnb/121506834 [PXN].
- 121521337 [ARHGEF26] activates rhogd/121518579 [RHOG].
- rhogd/121518579 [RHOG] activates elmo1/elmo3/121505339 [ELMO2].
- elmo1/elmo3/121505339 [ELMO2] activates dock1.
- rhoab/121518101 [RHOA] activates actb1/actb2/121509467 [ACTB_G1].

Genes
- zgc:158659 (121504454): phosphatidylinositol 4,5-bisphosphate 3-kinase catalytic subunit alpha isoform isoform X1 [K00922; EC 2.7.1.153]
- 121512039: phosphatidylinositol 4,5-bisphosphate 3-kinase catalytic subunit alpha isoform-like isoform X1 [K00922; EC 2.7.1.153]
- pik3cd (121517765): phosphatidylinositol 4,5-bisphosphate 3-kinase catalytic subunit delta isoform [K00922; EC 2.7.1.153]
- 121519829: phosphatidylinositol 4,5-bisphosphate 3-kinase catalytic subunit alpha isoform isoform X1 [K00922; EC 2.7.1.153]
- pik3cb (121521620): phosphatidylinositol 4,5-bisphosphate 3-kinase catalytic subunit beta isoform [K00922; EC 2.7.1.153]
- 121510014: dynamin-1-like isoform X1 [K01528; EC 3.6.5.5]
- dnm3a (121512022): dynamin 1/3 [K01528; EC 3.6.5.5]
- dnm3b (121520467): dynamin-3 [K01528; EC 3.6.5.5]
- dnm1a (121525611): dynamin-1a [K01528; EC 3.6.5.5]
- ctnnb1 (121513581): catenin beta 1 [K02105]
- 121523737: catenin beta 1 [K02105]
- 121509697: phosphoinositide-3-kinase regulatory subunit alpha/beta/delta [K02649]
- pik3r3b (121512025): phosphoinositide-3-kinase regulatory subunit alpha/beta/delta [K02649]
- 121512376: phosphoinositide-3-kinase regulatory subunit alpha/beta/delta [K02649]
- 121519790: phosphoinositide-3-kinase regulatory subunit alpha/beta/delta [K02649]
- pik3r2 (121519794): phosphoinositide-3-kinase regulatory subunit alpha/beta/delta [K02649]
- pik3r1 (121524754): phosphoinositide-3-kinase regulatory subunit alpha/beta/delta [K02649]
- 121528143: ras-related C3 botulinum toxin substrate 1 [K04392]
- 121529378: ras-related C3 botulinum toxin substrate 1-like [K04392]
- 121505072: cell division control protein 42 homolog [K04393]
- cdc42l (121513805): cell division cycle 42, like [K04393]
- 121517747: cell division control protein 42 homolog isoform X1 [K04393]
- 121523732: cell division control protein 42 homolog [K04393]
- crk (121518573): adapter molecule crk [K04438]
- crkl (121525084): crk-like protein [K04438]
- 121518101: rho-related GTP-binding protein RhoA-D [K04513]
- rhoab (121518195): rho-related GTP-binding protein RhoA-B [K04513]
- clta (121508276): clathrin light chain A [K04644]
- cltb (121516319): clathrin light chain B [K04645]
- cltcl1 (121509551): clathrin heavy chain [K04646]
- 121518202: clathrin heavy chain [K04646]
- cltca (121518993): clathrin heavy chain [K04646]
- 121518567: E3 ubiquitin-protein ligase CBL-like [K04707; EC 2.3.2.27]
- cbl (121518965): E3 ubiquitin-protein ligase CBL isoform X1 [K04707; EC 2.3.2.27]
- met (121515323): hepatocyte growth factor receptor [K05099; EC 2.7.10.1]
- 121514546: B-cadherin-like [K05689]
- ctnna2 (121509088): catenin alpha [K05691]
- ctnna1 (121516635): catenin alpha [K05691]
- actb1 (121507739): actin, cytoplasmic 1 [K05692]
- 121509467: actin, cytoplasmic [K05692]
- actb2 (121529367): actin, cytoplasmic 2 [K05692]
- 121504662: proto-oncogene tyrosine-protein kinase Src-like isoform X1 [K05704; EC 2.7.10.2]
- src (121517323): proto-oncogene tyrosine-protein kinase Src isoform X1 [K05704; EC 2.7.10.2]
- fn1b (121509690): fibronectin 1 [K05717]
- fn1a (121522365): fibronectin 1 [K05717]
- 121519751: integrin beta 1 [K05719]
- itgb1a (121527036): integrin beta 1 [K05719]
- 121514041: focal adhesion kinase 1-like isoform X1 [K05725; EC 2.7.10.2]
- ptk2aa (121523996): protein tyrosine kinase 2aa isoform X1 [K05725; EC 2.7.10.2]
- bcar1 (121514840): breast cancer anti-estrogen resistance protein 1 [K05726]
- wasf2 (121524009): WAS protein family, member 2 [K05748]
- wasf1 (121521426): WAS protein family, member 1 [K05753]
- arpc5b (121512680): actin related protein 2/3 complex, subunit 5 [K05754]
- 121519579: actin related protein 2/3 complex, subunit 5 [K05754]
- arpc4 (121507294): actin related protein 2/3 complex, subunit 4 [K05755]
- arpc4l (121528402): actin related protein 2/3 complex, subunit 4 [K05755]
- arpc3 (121524937): actin related protein 2/3 complex, subunit 3 [K05756]
- zgc:86896 (121503401): actin related protein 2/3 complex, subunit 1A/1B [K05757]
- arpc1a (121508662): actin related protein 2/3 complex, subunit 1A/1B [K05757]
- arpc1b (121509052): actin related protein 2/3 complex, subunit 1A/1B [K05757]
- arpc2 (121506504): actin related protein 2/3 complex, subunit 2 [K05758]
- 121506834: paxillin [K05760]
- pxnb (121509699): paxillin [K05760]
- hcls1 (121505581): cortactin [K06106]
- 121507000: cortactin [K06106]
- ilk (121518875): integrin-linked protein kinase [K06272; EC 2.7.11.1]
- 121521052: integrin-linked protein kinase isoform X1 [K06272; EC 2.7.11.1]
- cav1 (121515514): caveolin 1 [K06278]
- shc1 (121513974): SHC-transforming protein 1 [K06279]
- 121505412: integrin alpha 5 [K06484]
- itga5 (121517282): integrin alpha 5 [K06484]
- rhogd (121516058): Ras homolog gene family, member G [K07863]
- 121518579: Ras homolog gene family, member G [K07863]
- 121504812: GRB2-associated-binding protein 1 [K09593]
- gab1 (121508038): GRB2-associated-binding protein 1 [K09593]
- elmo1 (121523731): engulfment and cell motility protein 1 [K12366]
- 121507296: caveolin 2 [K12958]
- cav4a (121507376): caveolin 2 [K12958]
- cav2 (121515262): caveolin 2 [K12958]
- cav4b (121518208): caveolin 2 [K12958]
- cav3 (121507211): caveolin 3 [K12959]
- dock1 (121528183): dedicator of cytokinesis protein 1 [K13708]
- mad2l2 (121516993): mitotic spindle assembly checkpoint protein MAD2B isoform X1 [K13728]
- arhgap10 (121508477): Rho GTPase-activating protein 10 [K13736]
- 121521752: CD2-associated protein [K13738]
- 121521337: Rho guanine nucleotide exchange factor 26 [K13744]
- septin12 (121504001): uncharacterized protein sept12 isoform X1 [K16938]
- septin9b (121508043): septin 9b isoform X1 [K16938]
- sept3 (121508692): neuronal-specific septin-3 isoform X1 [K16938]
- 121529223: neuronal-specific septin-3-like isoform X1 [K16938]
- septin6 (121516006): septin-6 isoform X1 [K16939]
- 121516228: septin-8-A-like isoform X1 [K16939]
- septin8a (121518477): septin-8-A [K16939]
- zgc:63587 (121509842): septin-2 [K16942]
- septin2 (121520133): septin-2 [K16942]
- zgc:101810 (121504264): actin-related protein 2 [K17260]
- actr2a (121508103): actin-related protein 2 [K17260]
- 121511535: actin-related protein 2 [K17260]
- shc2 (121512814): SHC-transforming protein 2 [K17447]
- shc3 (121525455): SHC-transforming protein 3 [K17448]
- 121512365: SHC-transforming protein 4 [K17449]
- 121505339: engulfment and cell motility protein 2 [K18985]
- elmo3 (121515569): engulfment and cell motility protein 3 [K19241]
- dnm2a (121503649): dynamin-3 isoform X1 [K23484; EC 3.6.5.5]
- 121508173: dynamin-2-like isoform X1 [K23484; EC 3.6.5.5]
- waslb (121505340): neural Wiskott-Aldrich syndrome protein [K23612]
- wasla (121515572): neural Wiskott-Aldrich syndrome protein [K23612]

This pathway is Bacterial invasion of epithelial cells - Cheilinus undulatus (humphead wrasse).
KEGG pathway cud05100
Class: Human Diseases > Infectious disease: bacterial

Many pathogenic bacteria can invade phagocytic and non-phagocytic cells and colonize them intracellularly, then become disseminated to other cells. Invasive bacteria induce their own uptake by non-phagocytic host cells (e.g. epithelial cells) using two mechanisms referred to as zipper model and trigger model. Listeria, Staphylococcus, Streptococcus, and Yersinia are examples of bacteria that enter using the zipper model. These bacteria express proteins on their surfaces that interact with cellular receptors, initiating signalling cascades that result in close apposition of the cellular membrane around the entering bacteria. Shigella and Salmonella are the examples of bacteria entering cells using the trigger model. These bacteria use type III secretion systems to inject protein effectors that interact with the actin cytoskeleton.
